Glutathione metabolism in Kluyveromyces lactis
Subsystem of ecModel (Yeast-Species-GEMs, ec_Kluyveromyces_lactis_GEM), a genome-scale metabolic model of Kluyveromyces lactis. It holds 40 reactions and 25 genes.

- ATP + L-cysteine + L-glutamate -> ADP + H+ + L-gamma-glutamyl-L-cysteine + phosphate in the cytoplasm. gamma-glutamylcysteine synthetase (EC 6.3.2.2), encoded by GSH1.
- ATP + L-gamma-glutamyl-L-cysteine + L-glycine + 2.1368e-05 prot_Q6CKW7 -> ADP + glutathione + H+ + phosphate in the cytoplasm. glutathione synthetase (No1), encoded by GSH2.
- glutathione + L-alanine -> L-cysteinylglycine + L-gamma-glutamyl-L-alanine in the cytoplasm. g-glutamyltransferase (EC 2.3.2.2, 3.4.19.13), encoded by ECM38.
- 2 glutathione + hydrogen peroxide -> glutathione disulfide + 2 H2O in the cytoplasm. glutathione peridoxase (EC 1.11.1.15, 1.11.1.9), encoded by URE2 or GPX2 or GRX1 or GRX2 or HYR1.
- glutathione disulfide + 2 H2O -> 2 glutathione + hydrogen peroxide in the cytoplasm. glutathione peridoxase (reversible) (EC 1.11.1.15, 1.11.1.9), encoded by URE2 or GPX2 or GRX1 or GRX2 or HYR1.
- glutathione disulfide + H+ + NADPH -> pmet_r_0481 in the cytoplasm. glutathione oxidoreductase (arm), encoded by (GRX1 and GLR1) or (GRX3 and GLR1) or (GRX2 and GLR1) or (GRX4 and GLR1).
- pmet_r_0481 + 3.0864e-07 prot_Q6HA23 -> 2 glutathione + NADP(+) in the cytoplasm. glutathione oxidoreductase (No1), encoded by GLR1.
- isocitrate + NADP(+) -> 2-oxoglutarate + CO2 + NADPH in the cytoplasm. isocitrate dehydrogenase (NADP) (EC 1.1.1.42), encoded by IDP2.
- 2-oxoglutarate + CO2 + NADPH -> isocitrate + NADP(+) in the cytoplasm. isocitrate dehydrogenase (NADP) (reversible) (EC 1.1.1.42), encoded by IDP2.
- D-glucose 6-phosphate + NADP(+) + 3.3467e-06 prot_P48828 -> 6-O-phosphono-D-glucono-1,5-lactone + H+ + NADPH in the cytoplasm. glucose 6-phosphate dehydrogenase (No1), encoded by ZWF1.
- 6-phospho-D-gluconate + NADP(+) + 3.8052e-06 prot_F2Z6B1 -> CO2 + D-ribulose 5-phosphate + NADPH in the cytoplasm. phosphogluconate dehydrogenase (No1), encoded by GND2.
- pmet_r_0481 + 3.0864e-07 prot_Q6HA23 + 3.0864e-07 prot_Q6CSU2 -> 2 glutathione + NADP(+) in the cytoplasm. glutathione oxidoreductase (No2), encoded by GRX3 and GLR1.
- pmet_r_0481 + 3.0864e-07 prot_Q6HA23 + 3.0864e-07 prot_Q6CUY6 -> 2 glutathione + NADP(+) in the cytoplasm. glutathione oxidoreductase (No3), encoded by GRX2 and GLR1.
- isocitrate + NADP(+) -> 2-oxoglutarate + CO2 + NADPH in the peroxisome. isocitrate dehydrogenase (NADP+), peroxisomal (EC 1.1.1.42), encoded by IDP3.
- H+ + ornithine -> CO2 + putrescine in the cytoplasm. ornithine decarboxylase (EC 4.1.1.17), encoded by SPE1.
- putrescine + S-adenosylmethioninamine -> 5'-S-methyl-5'-thioadenosine + H+ + spermidine in the cytoplasm. spermidine synthase (EC 2.5.1.16), encoded by SPE3.
- S-adenosylmethioninamine + spermidine -> 5'-S-methyl-5'-thioadenosine + H+ + spermine in the cytoplasm. spermine synthase (EC 2.5.1.22), encoded by SPE4.
- glutathione disulfide [mitochondrion] + H+ [mitochondrion] + NADPH [mitochondrion] + 3.0864e-07 prot_Q6HA23 [cytoplasm] + 3.0864e-07 prot_Q6CVT2 [cytoplasm] -> 2 glutathione [mitochondrion] + NADP(+) [mitochondrion]. glutathione oxidoreductase (No1), encoded by GRX5 and GLR1.
- isocitrate [mitochondrion] + NADP(+) [mitochondrion] + 4.7646e-06 prot_Q6CKA1 [cytoplasm] -> 2-oxoglutarate [mitochondrion] + CO2 [mitochondrion] + NADPH [mitochondrion]. isocitrate dehydrogenase (No1), encoded by IDP1.
- ADP + TRX1 -> pmet_r_0974 in the cytoplasm. ribonucleotide reductase (arm), encoded by RNR1 or RNR3 or RNR2.
- pmet_r_0974 + 0.00095785 prot_Q6CU38 -> dADP + H2O + TRX1 disulphide in the cytoplasm. ribonucleotide reductase (No1), encoded by RNR1.
- pmet_r_0974 + 0.00095785 prot_Q6CJY2 -> dADP + H2O + TRX1 disulphide in the cytoplasm. ribonucleotide reductase (No2), encoded by RNR2.
- ADP + TRX1 -> pmet_r_0975 in the nucleus. ribonucleotide reductase (arm), encoded by RNR1 or RNR3 or RNR2.
- 0.00095785 prot_Q6CU38 [cytoplasm] + pmet_r_0975 [nucleus] -> dADP [nucleus] + H2O [nucleus] + TRX1 disulphide [nucleus]. ribonucleotide reductase (No1), encoded by RNR1.
- 0.00095785 prot_Q6CJY2 [cytoplasm] + pmet_r_0975 [nucleus] -> dADP [nucleus] + H2O [nucleus] + TRX1 disulphide [nucleus]. ribonucleotide reductase (No2), encoded by RNR2.
- CDP + TRX1 -> pmet_r_0976 in the cytoplasm. ribonucleotide reductase (arm), encoded by RNR1 or RNR3 or RNR2.
- 0.00095785 prot_Q6CU38 + pmet_r_0976 -> dCDP + H2O + TRX1 disulphide in the cytoplasm. ribonucleotide reductase (No1), encoded by RNR1.
- 0.00095785 prot_Q6CJY2 + pmet_r_0976 -> dCDP + H2O + TRX1 disulphide in the cytoplasm. ribonucleotide reductase (No2), encoded by RNR2.
- CDP + TRX1 -> pmet_r_0977 in the nucleus. ribonucleotide reductase (arm), encoded by RNR1 or RNR3 or RNR2.
- 0.00095785 prot_Q6CU38 [cytoplasm] + pmet_r_0977 [nucleus] -> dCDP [nucleus] + H2O [nucleus] + TRX1 disulphide [nucleus]. ribonucleotide reductase (No1), encoded by RNR1.
- 0.00095785 prot_Q6CJY2 [cytoplasm] + pmet_r_0977 [nucleus] -> dCDP [nucleus] + H2O [nucleus] + TRX1 disulphide [nucleus]. ribonucleotide reductase (No2), encoded by RNR2.
- GDP + TRX1 -> pmet_r_0978 in the cytoplasm. ribonucleotide reductase (arm), encoded by RNR1 or RNR3 or RNR2.
- 0.00095785 prot_Q6CU38 + pmet_r_0978 -> dGDP + H2O + TRX1 disulphide in the cytoplasm. ribonucleotide reductase (No1), encoded by RNR1.
- 0.00095785 prot_Q6CJY2 + pmet_r_0978 -> dGDP + H2O + TRX1 disulphide in the cytoplasm. ribonucleotide reductase (No2), encoded by RNR2.
- GDP + TRX1 -> pmet_r_0979 in the nucleus. ribonucleotide reductase (arm), encoded by RNR1 or RNR3 or RNR2.
- 0.00095785 prot_Q6CU38 [cytoplasm] + pmet_r_0979 [nucleus] -> dGDP [nucleus] + H2O [nucleus] + TRX1 disulphide [nucleus]. ribonucleotide reductase (No1), encoded by RNR1.
- 0.00095785 prot_Q6CJY2 [cytoplasm] + pmet_r_0979 [nucleus] -> dGDP [nucleus] + H2O [nucleus] + TRX1 disulphide [nucleus]. ribonucleotide reductase (No2), encoded by RNR2.
- H+ + NADPH + TRX1 disulphide -> pmet_r_1039 in the mitochondrion. thioredoxin reductase (NADPH) (arm), encoded by (TRX3 and TRR2) or (TRX3 and GLR1).
- pmet_r_1039 [mitochondrion] + 8.3417e-06 prot_Q6CKI8 [cytoplasm] + 8.3417e-06 prot_Q6HA24 [cytoplasm] -> NADP(+) [mitochondrion] + TRX1 [mitochondrion]. thioredoxin reductase (NADPH) (No1), encoded by TRX3 and TRR2.
- 3.0864e-07 prot_Q6HA23 [cytoplasm] + pmet_r_1039 [mitochondrion] + 3.0864e-07 prot_Q6CKI8 [cytoplasm] -> NADP(+) [mitochondrion] + TRX1 [mitochondrion]. thioredoxin reductase (NADPH) (No2), encoded by TRX3 and GLR1.